Tada1
Organism: Mus musculus (translated from human by orthology)
Modification: acetylation
Protein name: Transcriptional adapter 1

Substrates and sites (the sources may list a subunit or partner of the modifying enzyme):
H3-3a; H3-3b: Lys10 [SIGNOR; PMID 34811519]; Lys15 [SIGNOR; PMID 34811519]
H3c1; H3c8; H3c10; H3c11: Lys10 [SIGNOR; PMID 34811519]; Lys15 [SIGNOR; PMID 34811519]
H3c2; H3c3; H3c4; H3c6; H3c7; H3c13; H3c14; H3c15: Lys10 [SIGNOR; PMID 34811519]; Lys15 [SIGNOR; PMID 34811519]